LPS core biosynthesis in Hyphomonas hirschiana VP5

Class: Bacterial outer membrane biogenesis. Proteins placed by automatic annotation (unreviewed entries).

Member: D-glycero-beta-D-manno-heptose 1-phosphate adenylyltransferase (EC 2.7.7.70); D-glycero-beta-D-manno-heptose-7-phosphate kinase (EC 2.7.1.167). Genes: hldE (HHI_07542, A0A059FWP8)
  D-glycero-beta-D-manno-heptose 1-phosphate + ATP + H(+) = ADP-D-glycero-beta-D-manno-heptose + diphosphate [RHEA:27465]
  D-glycero-beta-D-manno-heptose 7-phosphate + ATP = D-glycero-beta-D-manno-heptose 1,7-bisphosphate + ADP + H(+) [RHEA:27473]
Member: lipid IVA 3-deoxy-D-manno-octulosonic acid transferase (EC 2.4.99.12). Genes: HHI_01720 (A0A059G045)
  lipid IVA (E. coli) + CMP-3-deoxy-beta-D-manno-octulosonate = alpha-Kdo-(2->6)-lipid IVA (E. coli) + CMP + H(+) [RHEA:28066]
